L-threonine degradation via oxydo-reductase pathway in Oceanispirochaeta crateris

Class: Amino-acid degradation. Proteins placed by automatic annotation (unreviewed entries).

Sub-pathway: glycine from L-threonine
Step 1 of 2: L-threonine 3-dehydrogenase (EC 1.1.1.103). Genes: tdh (EXM22_12720, A0A5C1QP88)
  L-threonine + NAD(+) = (2S)-2-amino-3-oxobutanoate + NADH + H(+) [RHEA:13161]
Step 2 of 2: glycine C-acetyltransferase (EC 2.3.1.29). Genes: kbl (EXM22_12715, A0A5C1QNL3)
  glycine + acetyl-CoA = (2S)-2-amino-3-oxobutanoate + CoA [RHEA:20736]
